# Halothane GABA(A) Anesthetic Action Pathway (SMP0126161)

Organism: Homo sapiens
Category: Drug Action

## Reactions among these elements
1. Adenosine triphosphate => cAMP + Pyrophosphate; catalysed by Adenylate cyclase type 1 (ADCY1), Adenylyl cyclase complex (ADCY1, ADCY2, ADCY3, ADCY5, ADCY6, ADCY7, ADCY8, ADCY9, ADCY4)
2. Adenosine triphosphate => cAMP + 2 Phosphate; catalysed by Adenylate cyclase type 1 (ADCY1)
3. L-Glutamic acid <=> γ-Aminobutyric acid + Carbon dioxide; catalysed by Glutamate decarboxylase 1 (GAD1)

## Proteins
Gamma-aminobutyric acid receptor subunit beta-2 (GABRB2, P47870); Gamma-aminobutyric acid receptor subunit gamma-2 (GABRG2, P18507); Gamma-aminobutyric acid receptor subunit alpha-1 (GABRA1, P14867); Adenylate cyclase type 1 (ADCY1, Q08828); Vesicular inhibitory amino acid transporter (SLC32A1, Q9H598); Voltage-dependent P/Q-type calcium channel subunit alpha-1A (CACNA1A, O00555); Glutamate decarboxylase 1 (GAD1, Q99259)

## Genes in the diagram
GABBR2

## Compounds and other labels in the diagram
Adenosine triphosphate; Calcium; Carbon dioxide; Chloride ion; Halothane; L-Glutamic acid; Magnesium; Pyridoxal 5'-phosphate; Pyrophosphate; γ-Aminobutyric acid

## Summary
Halothane is a general inhalation anesthetic used for the induction and maintenance of general anesthesia. A nonflammable, halogenated, hydrocarbon anesthetic that provides relatively rapid induction with little or no excitement. Analgesia may not be adequate. nitrous oxide is often given concomitantly. Because halothane may not produce sufficient muscle relaxation, supplemental neuromuscular blocking agents may be required. Halothane causes general anaethesia due to its actions on multiple ion channels, which ultimately depresses nerve conduction, breathing, cardiac contractility. Its immobilizing effects have been attributed to its binding to potassium channels in cholinergic neurons. Halothane's effect are also likely due to binding to NMDA and calcium channels, causing hyperpolarization. It can be found under the brand name Fluothane and the exact mechanism of the action of general anaesthetics has not been delineated. Halothane activates GABAA and glycine receptors. It also acts as an NMDA receptor antagonist, inhibits nACh and voltage-gated sodium channels, and activates 5-HT3 and twin-pore K+ channels. Its action stems from binding to the GABA(A) receptor to depress nerve conduction. Some side effects of using halothane may include cardiorespiratory instability, mild liver dysfunction, and kidney damage.

## References
PMID 29126136, PMID 2465923, PMID 15489334, PMID 2847710, PMID 25124326, PMID 27789573, PMID 8264558, PMID 11328646, PMID 16924025, PMID 20485450, PMID 8088791, PMID 1549570, PMID 1683462